heme degradation I in Pylaiella littoralis
Subsystem of 16bestgem Pylaiella littoralis, a genome-scale metabolic model of Pylaiella littoralis. It holds 6 reactions and 24 genes.

reaction | equation | compartment | EC | gene rule | PMID
HEME-OXYGENASE-DECYCLIZING-RXN: ORP33 proteins | protoheme + 3 dioxygen + 3 a reduced [NADPH-hemoprotein reductase] + 2 H+ -> (Z,Z)-biliverdin-IX α + Fe2+ + carbon monoxide + 3 an oxidized [NADPH-hemoprotein reductase] + 3 H2O | cytosol | - | P_littoralis_Contig17_86_2 | -
BILIVERDIN-REDUCTASE-RXN: Bilirubin:NAD+ oxidoreductase | (Z,Z)-biliverdin-IX α + NAD(P)H + H+ -> NAD(P)+ + (Z,Z)-bilirubin-IX α | cytosol | - | P_littoralis_Contig117_19_3 | -
RXN-19358 | UDP-α-D-glucuronate + (Z,Z)-bilirubin-IX α -> UDP + C8-β-glucuronosyl-bilirubin-IX α | cytosol | - | (P_littoralis_Contig33_161_1 and P_littoralis_Contig667_4_2 and P_littoralis_Contig667_29_1) or (P_littoralis_Contig23_154_4) or (P_littoralis_Contig34_16_2) or (P_littoralis_Contig492_33_9) or (P_littoralis_Contig499_45_6) or (P_littoralis_Contig374_48_6) or (P_littoralis_Contig660_4_1 and P_littoralis_Contig782_1_1 and P_littoralis_Contig442_38_2) or (P_littoralis_Contig27_174_1) or (P_littoralis_Contig667_4_2 and P_littoralis_Contig442_38_2 and P_littoralis_Contig660_4_1 and P_littoralis_Contig33_161_1 and P_littoralis_Contig667_29_1 and P_littoralis_Contig782_1_1) or (P_littoralis_Contig472_8_2) or (P_littoralis_Contig266_78_2) or (P_littoralis_Contig667_4_2 and P_littoralis_Contig442_38_2 and P_littoralis_Contig660_4_1 and P_littoralis_Contig33_161_1 and P_littoralis_Contig667_29_1 and P_littoralis_Contig499_45_6 and P_littoralis_Contig782_1_1) or (P_littoralis_Contig424_17_7) or (P_littoralis_Contig323_8_3) or (P_littoralis_Contig81_145_2) or (P_littoralis_Contig54_101_1) or (P_littoralis_Contig25_146_1) or (P_littoralis_Contig406_45_1) or (P_littoralis_Contig291_63_2) or (P_littoralis_Contig88_49_4) | -
RXN-19360 | UDP-α-D-glucuronate + C8-β-glucuronosyl-bilirubin-IX α -> UDP + bis(β-glucosyluronate)bilirubin-IX α | cytosol | - | (P_littoralis_Contig34_16_2) or (P_littoralis_Contig660_4_1 and P_littoralis_Contig782_1_1 and P_littoralis_Contig442_38_2) or (P_littoralis_Contig374_48_6) or (P_littoralis_Contig23_154_4) or (P_littoralis_Contig472_8_2) or (P_littoralis_Contig492_33_9) or (P_littoralis_Contig266_78_2) or (P_littoralis_Contig27_174_1) or (P_littoralis_Contig667_4_2 and P_littoralis_Contig442_38_2 and P_littoralis_Contig660_4_1 and P_littoralis_Contig33_161_1 and P_littoralis_Contig667_29_1 and P_littoralis_Contig499_45_6 and P_littoralis_Contig782_1_1) or (P_littoralis_Contig424_17_7) or (P_littoralis_Contig667_4_2 and P_littoralis_Contig442_38_2 and P_littoralis_Contig660_4_1 and P_littoralis_Contig33_161_1 and P_littoralis_Contig667_29_1 and P_littoralis_Contig782_1_1) or (P_littoralis_Contig499_45_6) or (P_littoralis_Contig33_161_1 and P_littoralis_Contig667_4_2 and P_littoralis_Contig667_29_1) or (P_littoralis_Contig323_8_3) or (P_littoralis_Contig81_145_2) or (P_littoralis_Contig54_101_1) or (P_littoralis_Contig25_146_1) or (P_littoralis_Contig406_45_1) or (P_littoralis_Contig291_63_2) or (P_littoralis_Contig88_49_4) | -
RXN-19359 | UDP-α-D-glucuronate + (Z,Z)-bilirubin-IX α -> C12-β-glucuronosyl-bilirubin-IX α + UDP | cytosol | - | (P_littoralis_Contig23_154_4) or (P_littoralis_Contig492_33_9) or (P_littoralis_Contig34_16_2) or (P_littoralis_Contig374_48_6) or (P_littoralis_Contig499_45_6) or (P_littoralis_Contig660_4_1 and P_littoralis_Contig782_1_1 and P_littoralis_Contig442_38_2) or (P_littoralis_Contig27_174_1) or (P_littoralis_Contig33_161_1 and P_littoralis_Contig667_4_2 and P_littoralis_Contig667_29_1) or (P_littoralis_Contig323_8_3) or (P_littoralis_Contig81_145_2) or (P_littoralis_Contig54_101_1) or (P_littoralis_Contig25_146_1) or (P_littoralis_Contig667_4_2 and P_littoralis_Contig442_38_2 and P_littoralis_Contig660_4_1 and P_littoralis_Contig33_161_1 and P_littoralis_Contig667_29_1 and P_littoralis_Contig782_1_1) or (P_littoralis_Contig406_45_1) or (P_littoralis_Contig291_63_2) or (P_littoralis_Contig88_49_4) or (P_littoralis_Contig472_8_2) or (P_littoralis_Contig266_78_2) or (P_littoralis_Contig667_4_2 and P_littoralis_Contig442_38_2 and P_littoralis_Contig660_4_1 and P_littoralis_Contig33_161_1 and P_littoralis_Contig667_29_1 and P_littoralis_Contig499_45_6 and P_littoralis_Contig782_1_1) or (P_littoralis_Contig424_17_7) | -
RXN-19361 | UDP-α-D-glucuronate + C12-β-glucuronosyl-bilirubin-IX α -> UDP + bis(β-glucosyluronate)bilirubin-IX α | cytosol | - | (P_littoralis_Contig492_33_9) or (P_littoralis_Contig374_48_6) or (P_littoralis_Contig667_4_2 and P_littoralis_Contig442_38_2 and P_littoralis_Contig660_4_1 and P_littoralis_Contig33_161_1 and P_littoralis_Contig667_29_1 and P_littoralis_Contig782_1_1) or (P_littoralis_Contig23_154_4) or (P_littoralis_Contig499_45_6) or (P_littoralis_Contig34_16_2) or (P_littoralis_Contig27_174_1) or (P_littoralis_Contig660_4_1 and P_littoralis_Contig782_1_1 and P_littoralis_Contig442_38_2) or (P_littoralis_Contig33_161_1 and P_littoralis_Contig667_4_2 and P_littoralis_Contig667_29_1) or (P_littoralis_Contig323_8_3) or (P_littoralis_Contig81_145_2) or (P_littoralis_Contig54_101_1) or (P_littoralis_Contig25_146_1) or (P_littoralis_Contig406_45_1) or (P_littoralis_Contig291_63_2) or (P_littoralis_Contig88_49_4) or (P_littoralis_Contig472_8_2) or (P_littoralis_Contig266_78_2) or (P_littoralis_Contig667_4_2 and P_littoralis_Contig442_38_2 and P_littoralis_Contig660_4_1 and P_littoralis_Contig33_161_1 and P_littoralis_Contig667_29_1 and P_littoralis_Contig499_45_6 and P_littoralis_Contig782_1_1) or (P_littoralis_Contig424_17_7) | -

Genes: P_littoralis_Contig117_19_3, P_littoralis_Contig17_86_2, P_littoralis_Contig33_161_1, P_littoralis_Contig667_4_2, P_littoralis_Contig667_29_1, P_littoralis_Contig23_154_4, P_littoralis_Contig34_16_2, P_littoralis_Contig492_33_9, P_littoralis_Contig499_45_6, P_littoralis_Contig374_48_6, P_littoralis_Contig660_4_1, P_littoralis_Contig782_1_1, P_littoralis_Contig442_38_2, P_littoralis_Contig27_174_1, P_littoralis_Contig472_8_2, P_littoralis_Contig266_78_2, P_littoralis_Contig424_17_7, P_littoralis_Contig323_8_3, P_littoralis_Contig81_145_2, P_littoralis_Contig54_101_1, P_littoralis_Contig25_146_1, P_littoralis_Contig406_45_1, P_littoralis_Contig291_63_2, P_littoralis_Contig88_49_4